Organism: Abyssalbus ytuae MT3330, genome GCF_022807975.1 (Bacteroidota); 7 of 10 orthologous groups of one pathway present.

- ThrA, Homoserine dehydrogenase (COG0460; EC 1.1.1.3): MQE35_RS06045 (WP_255845469.1, 1128 aa), MQE35_RS16065 (WP_255842545.1, 815 aa)
  (1) L-homoserine + NAD(+) = L-aspartate 4-semialdehyde + NADH + H(+). (2) L-homoserine + NADP(+) = L-aspartate 4-semialdehyde + NADPH + H(+)
- MetC, Cystathionine gamma-synthase (COG0626; EC 2.5.1.48): MQE35_RS06040 (WP_255845468.1, 389 aa)
  O-succinyl-L-homoserine + L-cysteine = L,L-cystathionine + succinate + H(+)
- MET2, Homoserine O-acetyltransferase (COG2021; EC 2.3.1.31): MQE35_RS06045 (WP_255845469.1, 1128 aa)
  L-homoserine + acetyl-CoA = O-acetyl-L-homoserine + CoA
- MetE, Methionine synthase II (cobalamin-independent) (COG0620; EC 2.1.1.14): MQE35_RS08085 (WP_255845861.1, 771 aa)
  5-methyltetrahydropteroyltri-L-glutamate + L-homocysteine = tetrahydropteroyltri-L-glutamate + L-methionine
- MetH1, Methionine synthase I (cobalamin-dependent), methyltransferase domain (COG0646; EC 2.1.1.13): MQE35_RS06025 (WP_255845465.1, 336 aa)
  (6S)-5-methyl-5,6,7,8-tetrahydrofolate + L-homocysteine = (6S)-5,6,7,8-tetrahydrofolate + L-methionine
- MetH2, Methionine synthase I, cobalamin-binding domain (COG1410; EC 2.1.1.13): MQE35_RS06020 (WP_255845464.1, 893 aa)
  (6S)-5-methyl-5,6,7,8-tetrahydrofolate + L-homocysteine = (6S)-5,6,7,8-tetrahydrofolate + L-methionine
- MetK, S-adenosylmethionine synthetase (COG0192; EC 2.5.1.6): MQE35_RS06050 (WP_255845470.1, 419 aa)
  L-methionine + ATP + H2O = S-adenosyl-L-methionine + phosphate + diphosphate
Not found in this genome: MetA (COG1897), MET17 (COG2873), MetK2 (COG1812)

Pathway or system: Methionine biosynthesis.
